Pyrimidine metabolism - Pigmentiphaga sp. H8
KEGG pathway pig00240
Organism: Pigmentiphaga sp. H8 (Prokaryotes > Bacteria > Betaproteobacteria > Pigmentiphaga)
Projected from a reference pathway through KEGG orthologs, so not all of it need apply to this organism.
Class: Metabolism > Nucleotide metabolism

Pyrimidine deoxyribonucleotide biosynthesis, UDP => dTTP (module M00938, complete in this genome)
1. UDP => dUDP. dUDP + Thioredoxin disulfide + H2O <=> Thioredoxin + UDP (R02018, EC 1.17.4.1). Catalysed by ribonucleoside-diphosphate reductase alpha chain: EGT29_22970; ribonucleoside-diphosphate reductase beta chain: EGT29_22975.
2. dUDP <=> dUTP. ATP + dUDP <=> ADP + dUTP (R02331, EC 2.7.4.6). Catalysed by nucleoside-diphosphate kinase: EGT29_13390.
3. dUTP => dUMP. dUTP + H2O <=> dUMP + Diphosphate (R02100, EC 3.6.1.23). Catalysed by dUTP diphosphatase: EGT29_18215.
4. dUMP => dTMP. dUMP + 5,10-Methylenetetrahydrofolate <=> Dihydrofolate + dTMP (R02101, EC 2.1.1.45). Catalysed by thymidylate synthase: EGT29_05645.
5. dTMP => dTDP. ATP + dTMP <=> ADP + dTDP (R02094, EC 2.7.4.9). Catalysed by dTMP kinase: EGT29_13675.
6. dTDP <=> dTTP. ATP + dTDP <=> ADP + dTTP (R02093, EC 2.7.4.6). Catalysed by nucleoside-diphosphate kinase: EGT29_13390.

Pyrimidine ribonucleotide biosynthesis, UMP => UDP/UTP,CDP/CTP (module M00052, complete in this genome)
1. UMP <=> UDP. ATP + UMP <=> ADP + UDP (R00158, EC 2.7.4.22). Catalysed by uridylate kinase: EGT29_14865.
2. UDP <=> UTP. ATP + UDP <=> ADP + UTP (R00156, EC 2.7.4.6). Catalysed by nucleoside-diphosphate kinase: EGT29_13390.
3. UTP => CTP. ATP + UTP + Ammonia <=> ADP + Orthophosphate + CTP (R00571, EC 6.3.4.2). Catalysed by CTP synthase: EGT29_11175. Alternatively: ATP + UTP + L-Glutamine + H2O <=> ADP + Orthophosphate + CTP + L-Glutamate (R00573, EC 6.3.4.2). Catalysed by CTP synthase: EGT29_11175.
4. CTP <=> CDP. ATP + CDP <=> ADP + CTP (R00570, EC 2.7.4.6). Catalysed by nucleoside-diphosphate kinase: EGT29_13390.

Deoxyribonucleotide biosynthesis, ADP/GDP/CDP/UDP => dATP/dGTP/dCTP/dUTP (module M00053, complete in this genome)
1. ADP => dADP. dADP + Thioredoxin disulfide + H2O <=> Thioredoxin + ADP (R02017, EC 1.17.4.1). Catalysed by ribonucleoside-diphosphate reductase alpha chain: EGT29_22970; ribonucleoside-diphosphate reductase beta chain: EGT29_22975.
2. dADP => dATP. ATP + dADP <=> ADP + dATP (R01137, EC 2.7.4.6). Catalysed by nucleoside-diphosphate kinase: EGT29_13390.
3. New starting compound: GDP => dGDP. dGDP + Thioredoxin disulfide + H2O <=> GDP + Thioredoxin (R02019, EC 1.17.4.1). Catalysed by ribonucleoside-diphosphate reductase alpha chain: EGT29_22970; ribonucleoside-diphosphate reductase beta chain: EGT29_22975.
4. dGDP => dGTP. ATP + dGDP <=> ADP + dGTP (R01857, EC 2.7.4.6). Catalysed by nucleoside-diphosphate kinase: EGT29_13390.
5. New starting compound: CDP => dCDP. dCDP + Thioredoxin disulfide + H2O <=> Thioredoxin + CDP (R02024, EC 1.17.4.1). Catalysed by ribonucleoside-diphosphate reductase alpha chain: EGT29_22970; ribonucleoside-diphosphate reductase beta chain: EGT29_22975.
6. dCDP <=> dCTP. ATP + dCDP <=> ADP + dCTP (R02326, EC 2.7.4.6). Catalysed by nucleoside-diphosphate kinase: EGT29_13390.
7. New starting compound: UDP => dUDP. Reaction R02018 (EGT29_22970, EGT29_22975), as in step 1 of module M00938.
8. dUDP <=> dUTP. Reaction R02331 (EGT29_13390), as in step 2 of module M00938.

De novo pyrimidine biosynthesis, glutamine (+ PRPP) => UMP (module M00051, partly present)
1. L-Glutamine => Carbamoyl phosphate. 2 ATP + L-Glutamine + HCO3- + H2O <=> 2 ADP + Orthophosphate + L-Glutamate + Carbamoyl phosphate (R00575, EC 6.3.5.5). Catalysed by carbamoyl-phosphate synthase large subunit: EGT29_19005; carbamoyl-phosphate synthase small subunit: EGT29_19010.
2. Carbamoyl phosphate => N-Carbamoyl-L-aspartate. Carbamoyl phosphate + L-Aspartate <=> Orthophosphate + N-Carbamoyl-L-aspartate (R01397, EC 2.1.3.2). Catalysed by aspartate carbamoyltransferase catalytic subunit: EGT29_04590.
3. N-Carbamoyl-L-aspartate <=> (S)-Dihydroorotate. (S)-Dihydroorotate + H2O <=> N-Carbamoyl-L-aspartate (R01993, EC 3.5.2.3). Catalysed by dihydroorotase: EGT29_04595, EGT29_07555, EGT29_23450.
4. (S)-Dihydroorotate <=> Orotate. (S)-Dihydroorotate + Quinone <=> Orotate + Hydroquinone (R01868, EC 1.3.5.2). Catalysed by dihydroorotate dehydrogenase: EGT29_16465. Alternatively: (S)-Dihydroorotate + NAD+ <=> Orotate + H+ + NADH (R01869, EC 1.3.1.14). Catalysed by dihydroorotate dehydrogenase electron transfer subunit: EGT29_01295; dihydroorotate dehydrogenase (NAD+) catalytic subunit: EGT29_01300, EGT29_03805.
5. Orotate + 5-Phospho-alpha-D-ribose 1-diphosphate <=> Orotidine 5'-phosphate. Orotidine 5'-phosphate + Diphosphate <=> Orotate + 5-Phospho-alpha-D-ribose 1-diphosphate (R01870, EC 2.4.2.10). Catalysed by orotate phosphoribosyltransferase: EGT29_01280, EGT29_01440.
6. Orotidine 5'-phosphate => UMP. Orotidine 5'-phosphate <=> UMP + CO2 (R00965, EC 4.1.1.23). Catalysed by orotidine-5'-phosphate decarboxylase: pyrF (EGT29_22330).

Pyrimidine degradation, uracil => beta-alanine, thymine => 3-aminoisobutanoate (module M00046, partly present)
1. Uracil <=> 5,6-Dihydrouracil. Reaction R00978 or R00977. No gene is listed for this step.
2. 5,6-Dihydrouracil <=> 3-Ureidopropionate. 5,6-Dihydrouracil + H2O <=> 3-Ureidopropionate (R02269, EC 3.5.2.2). Catalysed by dihydropyrimidinase: EGT29_03625.
3. 3-Ureidopropionate => beta-Alanine. 3-Ureidopropionate + H2O <=> beta-Alanine + CO2 + Ammonia (R00905, EC 3.5.1.6). Catalysed by beta-ureidopropionase / N-carbamoyl-L-amino-acid hydrolase: EGT29_01305, EGT29_14785, uraD (EGT29_15655).
4. New starting compound: Thymine <=> (R)-5,6-Dihydrothymine. Reaction R01415 or R11026. No gene is listed for this step.
5. (R)-5,6-Dihydrothymine <=> (R)-3-Ureidoisobutyrate. (R)-5,6-Dihydrothymine + H2O <=> (R)-3-Ureidoisobutyrate (R03055, EC 3.5.2.2). Catalysed by dihydropyrimidinase: EGT29_03625.
6. (R)-3-Ureidoisobutyrate => (R)-3-Amino-2-methylpropanoate. (R)-3-Ureidoisobutyrate + H2O <=> (R)-3-Amino-2-methylpropanoate + CO2 + Ammonia (R04666, EC 3.5.1.6). Catalysed by beta-ureidopropionase / N-carbamoyl-L-amino-acid hydrolase: EGT29_01305, EGT29_14785, uraD.

Further reactions
  (Z)-3-Ureidoacrylate peracid => (Z)-3-Peroxyaminoacrylate. (Z)-3-Ureidoacrylate peracid + H2O <=> (Z)-3-Peroxyaminoacrylate + Carbamate (R09947, EC 3.5.1.110). Catalysed by ureidoacrylate peracid hydrolase: EGT29_01860, EGT29_02725.
  3-Oxopropanoate => 3-Hydroxypropanoate. 3-Hydroxypropanoate + NADP+ <=> 3-Oxopropanoate + NADPH + H+ (R09289, EC 1.1.1.-). Catalysed by 3-hydroxypropanoate dehydrogenase: EGT29_18385.
  Uracil => UMP. UMP + Diphosphate <=> Uracil + 5-Phospho-alpha-D-ribose 1-diphosphate (R00966, EC 2.4.2.9). Catalysed by uracil phosphoribosyltransferase: EGT29_09120; pyrimidine operon attenuation protein / uracil phosphoribosyltransferase: pyrR (EGT29_04585).
  UMP => Uridine. UMP + H2O <=> Uridine + Orthophosphate (R00963, EC 3.1.3.5). Catalysed by 5'/3'-nucleotidase: surE (EGT29_13360); 5'-nucleotidase / UDP-sugar diphosphatase: EGT29_04255.
  dUMP => dUDP. ATP + dUMP <=> ADP + dUDP (R02098, EC 2.7.4.9). Catalysed by dTMP kinase: EGT29_13675.
  dUMP => Deoxyuridine. dUMP + H2O <=> Deoxyuridine + Orthophosphate (R02102, EC 3.1.3.5). Catalysed by 5'/3'-nucleotidase: surE; 5'-nucleotidase / UDP-sugar diphosphatase: EGT29_04255.
  dTMP => Thymidine. dTMP + H2O <=> Thymidine + Orthophosphate (R01569, EC 3.1.3.5). Catalysed by 5'/3'-nucleotidase: surE; 5'-nucleotidase / UDP-sugar diphosphatase: EGT29_04255.
  dTTP => dTMP. dTTP + H2O <=> dTMP + Diphosphate (R11323, EC 3.6.1.-). Catalysed by nucleoside triphosphate pyrophosphatase: EGT29_09040.
  Ureidoacrylate => Aminoacrylate + Carbamate. Ureidoacrylate + H2O <=> Aminoacrylate + Carbamate (R09980, EC 3.5.1.110). Catalysed by ureidoacrylate peracid hydrolase: EGT29_01860, EGT29_02725.
  UTP => UMP. UTP + H2O <=> UMP + Diphosphate (R00662, EC 3.6.1.-). Catalysed by nucleoside triphosphate pyrophosphatase: EGT29_09040.
  CTP => CMP. CTP + H2O <=> CMP + Diphosphate (R00515, EC 3.6.1.-). Catalysed by nucleoside triphosphate pyrophosphatase: EGT29_09040.
  Cytosine => Uracil. Cytosine + H2O <=> Uracil + Ammonia (R00974, EC 3.5.4.1). Catalysed by cytosine/creatinine deaminase: EGT29_06160.
  CMP => Cytidine. CMP + H2O <=> Cytidine + Orthophosphate (R00511, EC 3.1.3.5). Catalysed by 5'/3'-nucleotidase: surE; 5'-nucleotidase / UDP-sugar diphosphatase: EGT29_04255.
  CMP <=> CDP. ATP + CMP <=> ADP + CDP (R00512, EC 2.7.4.25). Catalysed by CMP/dCMP kinase: EGT29_08755.
  dCMP => Deoxycytidine. dCMP + H2O <=> Deoxycytidine + Orthophosphate (R01664, EC 3.1.3.5). Catalysed by 5'/3'-nucleotidase: surE; 5'-nucleotidase / UDP-sugar diphosphatase: EGT29_04255.
  dCMP <=> dCDP. ATP + dCMP <=> ADP + dCDP (R01665, EC 2.7.4.25). Catalysed by CMP/dCMP kinase: EGT29_08755.
  2'-Deoxy-5-hydroxymethylcytidine-5'-diphosphate => 2'-Deoxy-5-hydroxymethylcytidine-5'-triphosphate. 2'-Deoxy-5-hydroxymethylcytidine-5'-diphosphate + ATP <=> 2'-Deoxy-5-hydroxymethylcytidine-5'-triphosphate + ADP (R00139, EC 2.7.4.6). Catalysed by nucleoside-diphosphate kinase: EGT29_13390.
  dCTP => dUTP. dCTP + H2O <=> dUTP + Ammonia (R02325, EC 3.5.4.13). Catalysed by dCTP deaminase: EGT29_05525.
  5-Methylcytosine => Thymine. 5-Methylcytosine + H2O <=> Thymine + Ammonia (R01411, EC 3.5.4.1). Catalysed by cytosine/creatinine deaminase: EGT29_06160.
  3'-UMP => Uridine. 3'-UMP + H2O <=> Uridine + Orthophosphate (R01877, EC 3.1.3.6). Catalysed by 5'/3'-nucleotidase: surE.
  3'-CMP => Cytidine. 3'-CMP + H2O <=> Cytidine + Orthophosphate (R02370, EC 3.1.3.6). Catalysed by 5'/3'-nucleotidase: surE.

Modules complete in this genome
  Pyrimidine ribonucleotide biosynthesis, UMP => UDP/UTP,CDP/CTP (M00052)
  Deoxyribonucleotide biosynthesis, ADP/GDP/CDP/UDP => dATP/dGTP/dCTP/dUTP (M00053)
  Pyrimidine deoxyribonucleotide biosynthesis, UDP => dTTP (M00938)
